MapMan bin: Amino acid metabolism > biosynthesis > glutamate family > histidine > ATP phosphoribosyl transferase
Species: Beta vulgaris
Database: MapMan bin assignment (PLAZA 5.0)
Identifier: 4.1.1.2.2
Parent bin: Amino acid metabolism > biosynthesis > glutamate family > histidine

Genes assigned to this bin (1):
- EL10Ac6g14061
